Glycosylphosphatidylinositol-anchor biosynthesis in Pomatostomus ruficeps

Class: Glycolipid biosynthesis. Proteins placed by automatic annotation (unreviewed entries).

Member: phosphatidylinositol N-acetylglucosaminyltransferase (EC 2.4.1.198). Genes: Piga (POSRUF_R03715, A0A7L2T5E1)
  a 1,2-diacyl-sn-glycero-3-phospho-(1D-myo-inositol) + UDP-N-acetyl-alpha-D-glucosamine = a 6-(N-acetyl-alpha-D-glucosaminyl)-1-(1,2-diacyl-sn-glycero-3-phospho)-1D-myo-inositol + UDP + H(+) [RHEA:14789]
Other members. Genes: Pign (POSRUF_R06533, A0A7L2T1V5), Pigh (POSRUF_R13115, A0A7L2T2Z3), Pigv (POSRUF_R01570, A0A7L2T3N1), Pigc (POSRUF_R12164, A0A7L2TG33), Pigo (POSRUF_R00548, A0A7L2TI49), Pigu (POSRUF_R03719, A0A7L2TIE6), Pigf (POSRUF_R06770, A0A7L2TKJ4), Pigs (POSRUF_R12422, A0A7L2TNY4), Pigw (POSRUF_R06587, A0A7L2TQA4), Pigl (POSRUF_R06754, A0A7L2TQL8), Pigk (POSRUF_R01343, A0A7L2TQS2), Pigx (POSRUF_R07933, A0A7L2TVY6)
